L-arginine biosynthesis in Thermobispora bispora DSM 43833

Class: Amino-acid biosynthesis. Proteins placed by automatic annotation (unreviewed entries).

Sub-pathway: N(2)-acetyl-L-ornithine from L-glutamate
Step 1 of 4: amino-acid N-acetyltransferase (EC 2.3.1.1); glutamate N-acetyltransferase (EC 2.3.1.35). Genes: argJ (Tbis_2030, D6Y1Y6)
  L-glutamate + acetyl-CoA = N-acetyl-L-glutamate + CoA + H(+) [RHEA:24292]
  N(2)-acetyl-L-ornithine + L-glutamate = N-acetyl-L-glutamate + L-ornithine [RHEA:15349]
Step 2 of 4: acetylglutamate kinase (EC 2.7.2.8). Genes: argB (Tbis_2029, D6Y1Y5)
  N-acetyl-L-glutamate + ATP = N-acetyl-L-glutamyl 5-phosphate + ADP [RHEA:14629]
Step 3 of 4: N-acetyl-gamma-glutamyl-phosphate reductase (EC 1.2.1.38). Genes: argC (Tbis_2031, D6Y1Y7)
  N-acetyl-L-glutamate 5-semialdehyde + phosphate + NADP(+) = N-acetyl-L-glutamyl 5-phosphate + NADPH + H(+) [RHEA:21588]
Step 4 of 4: acetylornithine transaminase (EC 2.6.1.11). Genes: argD (Tbis_2028, D6Y1Y4)
  N(2)-acetyl-L-ornithine + 2-oxoglutarate = N-acetyl-L-glutamate 5-semialdehyde + L-glutamate [RHEA:18049]

Sub-pathway: carbamoyl phosphate from bicarbonate
Step 1 of 1: carbamoyl-phosphate synthase (glutamine-hydrolyzing) (EC 6.3.5.5). Genes: carA (Tbis_1354, D6Y9F2)
  hydrogencarbonate + L-glutamine + 2 ATP + H2O = carbamoyl phosphate + L-glutamate + 2 ADP + phosphate + 2 H(+) [RHEA:18633]
  L-glutamine + H2O = L-glutamate + NH4(+) [RHEA:15889]
Step 1 of 1: carbamoyl-phosphate synthase (glutamine-hydrolyzing) (EC 6.3.5.5); carbamoyl-phosphate synthase (ammonia) (EC 6.3.4.16). Genes: carB (Tbis_1355, D6Y9F3)
  hydrogencarbonate + L-glutamine + 2 ATP + H2O = carbamoyl phosphate + L-glutamate + 2 ADP + phosphate + 2 H(+) [RHEA:18633]
  hydrogencarbonate + NH4(+) + 2 ATP = carbamoyl phosphate + 2 ADP + phosphate + 2 H(+) [RHEA:18029]

Sub-pathway: L-arginine from L-ornithine and carbamoyl phosphate
Step 2 of 3: argininosuccinate synthase (EC 6.3.4.5). Genes: argG (Tbis_2025, D6Y1Y1)
  L-citrulline + L-aspartate + ATP = 2-(N(omega)-L-arginino)succinate + AMP + diphosphate + H(+) [RHEA:10932]
Step 3 of 3: argininosuccinate lyase (EC 4.3.2.1). Genes: argH (Tbis_2024, D6Y1Y0)
  2-(N(omega)-L-arginino)succinate = fumarate + L-arginine [RHEA:24020]

Not placed at a step:
Other members. Genes: argR (Tbis_2026, D6Y1Y2)
